EMBL GEMs Lampropedia cohaerens CT6: Methionine Metabolism
Organism: Lampropedia cohaerens CT6
11 reactions and 11 genes.
The model file names no subsystems; reactions are grouped by the subsystem or pathway that their identifiers have in BiGG, VMH, KEGG or MetaCyc, so a group may be only a fragment of its pathway.

1. Adenosylhomocysteinase (AHCi), EC 3.3.1.1
   S-Adenosyl-L-homocysteine + H2O ⇌ Adenosine + L-Homocysteine  (cytosol)
   Genes: WP_046741343.1

2. Methionine synthase (METS), EC 2.1.1.13
   5-Methyltetrahydrofolate + L-Homocysteine → H+ + L-Methionine + 5,6,7,8-Tetrahydrofolate  (cytosol)
   Genes: WP_046740288.1 or WP_084824649.1

3. Methionine adenosyltransferase (METAT), EC 2.5.1.6
   ATP + H2O + L-Methionine → S-Adenosyl-L-methionine + Phosphate + Diphosphate  (cytosol)
   Genes: WP_046740453.1

4. Methionine oxidation (spontaneous) (METOX1s)
   Hydrogen peroxide + L-Methionine → H2O + L-Methionine Sulfoxide  (cytosol)
   Genes: none (spontaneous)

5. L-methionine-S-oxide reductase (METSOXR1), EC 1.8.4.14
   L-Methionine Sulfoxide + Reduced thioredoxin → H2O + L-Methionine + Oxidized thioredoxin  (cytosol)
   Genes: WP_046740353.1 or (WP_046740353.1 and WP_046741525.1)

6. Methionine oxidation 2 (spontaneous) (METOX2s)
   Hydrogen peroxide + L-Methionine → H2O + L-methionine-R-sulfoxide  (cytosol)
   Genes: none (spontaneous)

7. L-methionine-R-sulfoxide reductase (METSOXR2), EC 1.8.4.14
   L-methionine-R-sulfoxide + Reduced thioredoxin → H2O + L-Methionine + Oxidized thioredoxin  (cytosol)
   Genes: WP_046741195.1 or (WP_046740459.1 and WP_046741195.1) or (WP_046741195.1 and WP_046741525.1)

8. METS (METS_1), EC 2.1.1.13
   5-Methyltetrahydrofolate + L-Homocysteine → L-Methionine + 5,6,7,8-Tetrahydrofolate  (cytosol)
   Genes: WP_046740288.1 or WP_084824649.1

9. Homoserine O trans acetylase (HSERTA), EC 2.3.1.31
   Acetyl-CoA + L-Homoserine ⇌ Coenzyme A + O Acetyl L homoserine  (cytosol)
   Genes: WP_046742181.1 and WP_046742182.1

10. Metb1 (METB1), EC 2.5.1.48
   L-Cysteine + O Acetyl L homoserine → Acetate + L-Cystathionine + H+  (cytosol)

11. Cystathionine b-lyase (CYSTL), EC 4.4.1.8
   L-Cystathionine + H2O → L-Homocysteine + Ammonium + Pyruvate  (cytosol)
   Genes: WP_084824803.1

Genes: WP_046741343.1, WP_084824803.1, WP_046742181.1, WP_046742182.1, WP_046740453.1, WP_046740288.1, WP_084824649.1, WP_046740353.1, WP_046741525.1, WP_046741195.1, WP_046740459.1